# Valine, leucine and isoleucine biosynthesis - Acinetobacter faecalis ANC 7201
KEGG pathway afal00290
Organism: Acinetobacter faecalis ANC 7201
Derived from the reference map by orthology, which does not show that the pathway is active here.
Only part of this genome's gene assignments is listed here.
Class: Metabolism > Amino acid metabolism

Reactions:
Pyruvate => (S)-2-Acetolactate. (S)-2-Acetolactate + CO2 <=> 2 Pyruvate (R00226, EC 2.2.1.6). Catalysed by acetolactate synthase I/III small subunit: ilvN (P3S51_10570).
2-Oxobutanoate => (S)-2-Aceto-2-hydroxybutanoate. Pyruvate + 2-Oxobutanoate <=> (S)-2-Aceto-2-hydroxybutanoate + CO2 (R08648, EC 2.2.1.6). Catalysed by acetolactate synthase I/III small subunit: ilvN.
L-Threonine => 2-Oxobutanoate. L-Threonine <=> 2-Oxobutanoate + Ammonia (R00996, EC 4.3.1.19). Catalysed by threonine dehydratase: ilvA (P3S51_06830).

Modules complete in this genome:
Isoleucine biosynthesis, threonine => 2-oxobutanoate => isoleucine (M00570)
